Organism: Eragrostis curvula
Source: MapMan bin assignment (PLAZA 5.0)

Genes assigned to this bin (2):
- EJB05_48839
- EJB05_43155

MapMan bin: Chromatin organisation > nucleosome remodeling > ISWI chromatin remodeling complexes > ISWI-CRA complex > component ARID5
Identifier: 12.4.2.3.2
Parent bin: Chromatin organisation > nucleosome remodeling > ISWI chromatin remodeling complexes > ISWI-CRA complex
